Organism: Arcanobacterium haemolyticum DSM 20595, genome GCF_000092365.1 (Actinomycetota); 7 of 23 orthologous groups of one pathway present.

- AroG2, 3-deoxy-D-arabino-heptulosonate 7-phosphate (DAHP) synthase (COG3200; EC 2.5.1.54): ARCH_RS03825 (WP_013169983.1, 421 aa)
- AroB, 3-dehydroquinate synthetase (COG0337; EC 4.2.3.4): ARCH_RS04310 (WP_013170070.1, 515 aa)
- AroD, 3-dehydroquinate dehydratase (COG0710; EC 4.2.1.10): ARCH_RS00710 (WP_013169401.1, 242 aa), ARCH_RS09575 (WP_081440740.1, 103 aa)
- AroE, Shikimate 5-dehydrogenase (COG0169; EC 1.1.1.25): ARCH_RS04295 (WP_013170067.1, 235 aa), ARCH_RS04645 (WP_013170134.1, 288 aa)
- AroK, Shikimate kinase (COG0703; EC 2.7.1.71): ARCH_RS04310 (WP_013170070.1, 515 aa), ARCH_RS04315 (WP_013170071.1, 183 aa)
- AroA, 5-enolpyruvylshikimate-3-phosphate synthase (COG0128; EC 2.5.1.19): ARCH_RS01675 (WP_013169582.1, 461 aa)
- AroC, Chorismate synthase (COG0082; EC 4.2.3.5): ARCH_RS04305 (WP_041640363.1, 406 aa)
Not found in this genome: AroGA (COG2876), AroG1 (COG0722), AroQ (COG0757), AroK2 (COG1685), PheA (COG1605), AroH (COG4401), PheA2 (COG0077), TyrA (COG0287), TrpE (COG0147), PabA (COG0512), TrpD (COG0547), TrpF (COG0135), TrpC (COG0134), TrpA (COG0159), TrpB (COG0133), TrpB2 (COG1350)

Pathway or system: Aromatic amino acid biosynthesis.
